Organism: Comamonas piscis. Proteins placed by automatic annotation (unreviewed entries).

Member: 3-hydroxyacyl-CoA dehydrogenase (EC 1.1.1.35). Genes: HS961_10915 (A0A7G5EH22), HS961_20140 (A0A7G5ELT7), HS961_22375 (A0A7G5EMY4)
  a (3S)-3-hydroxyacyl-CoA + NAD(+) = a 3-oxoacyl-CoA + NADH + H(+) [RHEA:22432]

Pathway: fatty acid beta-oxidation (lipid metabolism) in Comamonas piscis.
